AGORA2 Loktanella vestfoldensis SMR4r: Pyrimidine catabolism
Organism: Loktanella vestfoldensis SMR4r
15 reactions and 8 genes.
Reactions are grouped by the subsystem they have in other AGORA2 strains.

- 5,6-dihydrouracil + H2O => N-carbamoyl-beta-alaninate + H+ in the cytoplasm. Dihydropyrimidinase (5, 6-Dihydrouracil) (EC 3.5.2.2), encoded by LOKVESSMR4R_RS16580.
- N-carbamoyl-beta-alaninate + H2O + 2 H+ => beta-alanine + CO2 + Ammonium in the cytoplasm. B-Ureidopropionase (EC 3.5.1.6), encoded by LOKVESSMR4R_RS16590.
- 5,6-dihydrothymine + H2O => 3-Ureidoisobutyrate + H+ in the cytoplasm. Dihydropyrimidinase (Dihydrothymine) (EC 3.5.2.2), encoded by LOKVESSMR4R_RS16580.
- 3-Ureidoisobutyrate + H2O + 2 H+ => D-3-Amino-isobutanoate + CO2 + Ammonium in the cytoplasm. Beta-Ureidopropionase (D-3-Amino-Isobutanoate Forming), encoded by LOKVESSMR4R_RS16590.
- 5,6-dihydrouracil + NADP+ <=> H+ + NADPH + uracil in the cytoplasm. Dihydrouracil Dehydrogenase (NADP) (EC 1.3.1.2), encoded by LOKVESSMR4R_RS16605.
- 5,6-dihydrothymine + NADP+ <=> H+ + NADPH + Thymine in the cytoplasm. Dihydrothymin Dehydrogenase (NADP) (EC 1.3.1.2), encoded by LOKVESSMR4R_RS16605.
- phosphate + Thymidine <=> 2-Deoxy-D-ribose 1-phosphate + Thymine in the cytoplasm. Thymidine Phosphorylase (EC 2.4.2.2, 2.4.2.4), encoded by LOKVESSMR4R_RS02470.
- dUTP + H2O => dUMP + H+ + Diphosphate in the cytoplasm. DUTP Diphosphatase (EC 3.6.1.-, 3.6.1.23, 3.6.1.9), encoded by LOKVESSMR4R_RS13700.
- dUMP + H2O => Deoxyuridine + phosphate in the cytoplasm. 5-Nucleotidase (dUMP) (EC 3.1.3.5, 3.1.3.89), encoded by LOKVESSMR4R_RS02560 or LOKVESSMR4R_RS05640.
- H2O + UMP => phosphate + Uridine in the cytoplasm. 5-Nucleotidase (UMP) (EC 3.1.3.5), encoded by LOKVESSMR4R_RS02560.
- dCMP + H2O => Deoxycytidine + phosphate in the cytoplasm. 5-Nucleotidase (dCMP) (EC 3.1.3.5, 3.1.3.89), encoded by LOKVESSMR4R_RS02560.
- Deoxycytidine + H2O + H+ => Deoxyuridine + Ammonium in the cytoplasm. Deoxycytidine Deaminase (EC 3.5.4.5), encoded by LOKVESSMR4R_RS02465.
- CMP + H2O => Cytidine + phosphate in the cytoplasm. 5-Nucleotidase (CMP) (EC 3.1.3.5, 3.1.3.91), encoded by LOKVESSMR4R_RS02560.
- Cytidine + H2O + H+ => Ammonium + Uridine in the cytoplasm. Cytidine Deaminase (EC 3.5.4.5), encoded by LOKVESSMR4R_RS02465.
- dTMP + H2O => phosphate + Thymidine in the cytoplasm. 5-Nucleotidase (dTMP) (EC 3.1.3.35, 3.1.3.5, 3.1.3.89), encoded by LOKVESSMR4R_RS02560.

Genes: LOKVESSMR4R_RS16590, LOKVESSMR4R_RS02465, LOKVESSMR4R_RS16580, LOKVESSMR4R_RS16605, LOKVESSMR4R_RS13700, LOKVESSMR4R_RS02560, LOKVESSMR4R_RS05640, LOKVESSMR4R_RS02470